DUMP biosynthesis in Strix nigrolineata

Class: Pyrimidine metabolism. Proteins placed by automatic annotation (unreviewed entries).

Sub-pathway: dUMP from dCTP (dUTP route)
Step 2 of 2: dUTP diphosphatase (EC 3.6.1.23). Genes: Dut (CICNIG_R00635, A0A7K8VK82)
  dUTP + H2O = dUMP + diphosphate + H(+) [RHEA:10248]
